L-leucine biosynthesis in Ketobacter alkanivorans

Class: Amino-acid biosynthesis. Proteins placed by automatic annotation (unreviewed entries).

Sub-pathway: L-leucine from 3-methyl-2-oxobutanoate
Step 1 of 4: 2-isopropylmalate synthase (EC 2.3.3.13). Genes: leuA (Kalk_15125, A0A2K9LN25), leuA (Kalk_17675, A0A2K9LPS2)
  3-methyl-2-oxobutanoate + acetyl-CoA + H2O = (2S)-2-isopropylmalate + CoA + H(+) [RHEA:21524]
Step 2 of 4: 3-isopropylmalate dehydratase (EC 4.2.1.33). Genes: leuC (Kalk_01650, A0A2K9LG08), leuD (Kalk_01645, A0A2K9LGC1)
  (2R,3S)-3-isopropylmalate = (2S)-2-isopropylmalate [RHEA:32287]
Step 3 of 4: 3-isopropylmalate dehydrogenase (EC 1.1.1.85). Genes: leuB (Kalk_01640, A0A2K9LG34)
  (2R,3S)-3-isopropylmalate + NAD(+) = 4-methyl-2-oxopentanoate + CO2 + NADH [RHEA:32271]
Step 4 of 4: branched-chain-amino-acid transaminase (EC 2.6.1.42). Genes: ilvE (Kalk_13870, A0A2K9LMS3)
  L-leucine + 2-oxoglutarate = 4-methyl-2-oxopentanoate + L-glutamate [RHEA:18321]
  L-valine + 2-oxoglutarate = 3-methyl-2-oxobutanoate + L-glutamate [RHEA:24813]
  L-isoleucine + 2-oxoglutarate = (S)-3-methyl-2-oxopentanoate + L-glutamate [RHEA:24801]
